Riboflavin biosynthesis in Flagellimonas pacifica

Class: Cofactor biosynthesis. Proteins placed by automatic annotation (unreviewed entries).

Sub-pathway: 2-hydroxy-3-oxobutyl phosphate from D-ribulose 5-phosphate
Step 1 of 1: 3,4-dihydroxy-2-butanone-4-phosphate synthase (EC 4.1.99.12). Genes: ribB (SAMN06265377_1959, A0A285MSH4)
  D-ribulose 5-phosphate = (2S)-2-hydroxy-3-oxobutyl phosphate + formate + H(+) [RHEA:18457]

Sub-pathway: 5-amino-6-(D-ribitylamino)uracil from GTP
Step 2 of 4: diaminohydroxyphosphoribosylaminopyrimidine deaminase (EC 3.5.4.26); 5-amino-6-(5-phosphoribosylamino)uracil reductase (EC 1.1.1.193). Genes: SAMN06265377_2483 (A0A285MU57)
  2,5-diamino-6-hydroxy-4-(5-phosphoribosylamino)-pyrimidine + H2O + H(+) = 5-amino-6-(5-phospho-D-ribosylamino)uracil + NH4(+) [RHEA:21868]
  5-amino-6-(5-phospho-D-ribitylamino)uracil + NADP(+) = 5-amino-6-(5-phospho-D-ribosylamino)uracil + NADPH + H(+) [RHEA:17845]

Sub-pathway: riboflavin from 2-hydroxy-3-oxobutyl phosphate and 5-amino-6-(D-ribitylamino)uracil
Step 1 of 2: 6,7-dimethyl-8-ribityllumazine synthase (EC 2.5.1.78). Genes: ribH (SAMN06265377_2204, A0A285MT74)
  (2S)-2-hydroxy-3-oxobutyl phosphate + 5-amino-6-(D-ribitylamino)uracil = 6,7-dimethyl-8-(1-D-ribityl)lumazine + phosphate + 2 H2O + H(+) [RHEA:26152]
